Organism: Methylobacterium terricola. Proteins placed by automatic annotation (unreviewed entries).

Other members. Genes: shc (FF100_30830, A0A5C4L7M6)

Pathway: hopanoid biosynthesis (secondary metabolite biosynthesis) in Methylobacterium terricola.
